Organism: Oryza sativa Kitaake
Source: MapMan bin assignment (PLAZA 5.0)

Genes assigned to this bin (2):
- OsKitaake05g061500
- OsKitaake04g306300

MapMan bin: Coenzyme metabolism > prenylquinone biosynthesis > accessory protein activities > accessory protein (COQ4)
Identifier: 7.8.5.1
Parent bin: Coenzyme metabolism > prenylquinone biosynthesis > accessory protein activities
